Cysteine Metabolism in Mycobacterium insubricum DSM 45130
Subsystem of EMBL GEMs Mycobacterium insubricum DSM 45130, a genome-scale metabolic model of Mycobacterium insubricum DSM 45130. It holds 8 reactions and 14 genes.
The model file names no subsystems; reactions are grouped by the subsystem or pathway that their identifiers have in BiGG, VMH, KEGG or MetaCyc, so a group may be only a fragment of its pathway.

- Cys-Gly + H2O -> L-Cysteine + Glycine in the cytosol. Alanyl aminopeptidase (cys-gly) (EC 3.4.13.18), encoded by WP_083031458.1 or WP_083033829.1.
- ATP + GTP + H2O + Sulfate -> Adenosine 5'-phosphosulfate + GDP + Phosphate + Diphosphate in the cytosol. Sulfate adenyltransferase (EC 2.7.7.4), encoded by WP_083033768.1 or (WP_083029124.1 and WP_083029125.1).
- Adenosine 5'-phosphosulfate + ATP -> ADP + H+ + 3'-Phosphoadenylyl sulfate in the cytosol. Adenylyl-sulfate kinase (EC 2.7.1.25), encoded by WP_083029124.1 and WP_083029125.1.
- 3'-Phosphoadenylyl sulfate + Reduced thioredoxin -> 2 H+ + Adenosine 3',5'-bisphosphate + Sulfite + Oxidized thioredoxin in the cytosol. Phosphoadenylyl-sulfate reductase (thioredoxin) (EC 1.8.4.8), encoded by WP_083028832.1 or WP_083030175.1 or WP_083030481.1.
- H2O + Adenosine 3',5'-bisphosphate -> AMP + Phosphate in the cytosol. 3',5'-bisphosphate nucleotidase (EC 3.1.3.7), encoded by WP_083029123.1 or WP_083029713.1.
- Acetyl-CoA + L-Serine <-> O-Acetyl-L-serine + CoA in the cytosol. Serine O-acetyltransferase (EC 2.3.1.30), encoded by WP_083028821.1.
- O-Acetyl-L-serine + Hydrogen sulfide -> Acetate + L-Cysteine + H+ in the cytosol. Cysteine synthase (EC 2.5.1.65), encoded by WP_083028822.1 or WP_083029820.1.
- O-Acetyl-L-serine + Thiosulfate -> Acetate + S-Sulfo-L-cysteine in the cytosol. O-acetyl-L-serine sulfhydrylase (EC 2.5.1.47), encoded by WP_083029104.1.

Genes: WP_083029124.1, WP_083029125.1, WP_083031458.1, WP_083033829.1, WP_083029123.1, WP_083029713.1, WP_083028822.1, WP_083029820.1, WP_083028832.1, WP_083030175.1, WP_083030481.1, WP_083033768.1, WP_083028821.1, WP_083029104.1